# GHRH
Organism: Bos taurus
Protein name: Somatoliberin

Receptors in cell-cell communication lists:
1. GHRHR: listed by ConnectomeDB2025; inferred from the human pair; PMID 1333056, 7680413
2. GHSR: listed by ConnectomeDB2025; inferred from the human pair; PMID 19088192